# Lipid metabolism > phytosterol biosynthesis > phytosterol esterification

Organism: Carica papaya
Source: MapMan bin assignment (PLAZA 5.0)

Lipid metabolism > phytosterol biosynthesis > phytosterol esterification > phospholipid:sterol acyltransferase (1):
- Cpa.g.sc165.41

Lipid metabolism > phytosterol biosynthesis > phytosterol esterification > acyl-CoA:cholesterol acyltransferase (4):
Cpa.g.sc12.226, Cpa.g.sc197.28, Cpa.g.sc12.227, Cpa.g.sc75.116

Identifier: 5.5.4
Parent bin: Lipid metabolism > phytosterol biosynthesis
Child terms with annotated genes: Lipid metabolism > phytosterol biosynthesis > phytosterol esterification > phospholipid:sterol acyltransferase (1); Lipid metabolism > phytosterol biosynthesis > phytosterol esterification > acyl-CoA:cholesterol acyltransferase (4)
